# Nucleotide excision repair - Brucella ceti TE28753-12
KEGG pathway bcee03420
Organism: Brucella ceti TE28753-12 (Prokaryotes > Bacteria > Alphaproteobacteria > Brucella)
The steps and any description are KEGG's general ones. This genome's genes are matched to them by orthology.
Only part of this genome's gene assignments is listed here.
Class: Genetic Information Processing > Replication and repair

Genes
  V568_100645: hypothetical protein [K01972; EC 6.5.1.2]
  V568_100654: UvrD/REP helicase [K03657; EC 5.6.2.4]
  V568_200771: transcription-repair coupling factor [K03723; EC 5.6.2.4]
